MapMan bin: Phytohormone action > auxin > biosynthesis > indole-3-pyruvic acid (IPyA) pathway > tryptophan aminotransferase
Species: Zostera marina
Database: MapMan bin assignment (PLAZA 5.0)
Identifier: 11.2.1.1.1
Parent bin: Phytohormone action > auxin > biosynthesis > indole-3-pyruvic acid (IPyA) pathway

Genes assigned to this bin (2):
- Zosma05g31190
- Zosma06g06220
